Terpenoid backbone biosynthesis - Camponotus floridanus (Florida carpenter ant)
KEGG pathway cfo00900
Organism: Camponotus floridanus (Florida carpenter ant) (Eukaryotes > Animals > Insects > Hymenoptera)
Genes are placed on KEGG's reference pathway by orthology. The organism may not use every step.
Class: Metabolism > Metabolism of terpenoids and polyketides

[C5 isoprenoid biosynthesis, mevalonate pathway (module M00095, complete in this genome)]
(1) Acetyl-CoA <=> Acetoacetyl-CoA. 2 Acetyl-CoA <=> CoA + Acetoacetyl-CoA (R00238, EC 2.3.1.9). Catalysed by acetyl-CoA C-acetyltransferase: Acat2 (105248279), Acat1 (105249205).
(2) Acetoacetyl-CoA + Acetyl-CoA => (S)-3-Hydroxy-3-methylglutaryl-CoA. (S)-3-Hydroxy-3-methylglutaryl-CoA + CoA <=> Acetyl-CoA + H2O + Acetoacetyl-CoA (R01978, EC 2.3.3.10). Catalysed by hydroxymethylglutaryl-CoA synthase: Hmgs (105256385).
(3) (S)-3-Hydroxy-3-methylglutaryl-CoA => (R)-Mevalonate. (R)-Mevalonate + CoA + 2 NADP+ <=> (S)-3-Hydroxy-3-methylglutaryl-CoA + 2 NADPH + 2 H+ (R02082, EC 1.1.1.34). Catalysed by hydroxymethylglutaryl-CoA reductase (NADPH): Hmgcr (105256970).
(4) (R)-Mevalonate => (R)-5-Phosphomevalonate. ATP + (R)-Mevalonate <=> ADP + (R)-5-Phosphomevalonate (R02245, EC 2.7.1.36). Catalysed by mevalonate kinase: 105250768, 105252027, 105252566, 105254848, 105256679, 105256680, 105256686, 105256687, 112637321, 112637326, 112637331, 112638553, 112638557, 112639201, 112639202, 112639261, 112639740, 112639741, 112639742.
(5) (R)-5-Phosphomevalonate => (R)-5-Diphosphomevalonate. ATP + (R)-5-Phosphomevalonate <=> ADP + (R)-5-Diphosphomevalonate (R03245, EC 2.7.4.2). Catalysed by phosphomevalonate kinase: Pmvk (105254648).
(6) (R)-5-Diphosphomevalonate => Isopentenyl diphosphate. ATP + (R)-5-Diphosphomevalonate <=> ADP + Orthophosphate + Isopentenyl diphosphate + CO2 (R01121, EC 4.1.1.33). Catalysed by diphosphomevalonate decarboxylase: Mvd (105251787).
(7) Isopentenyl diphosphate <=> Dimethylallyl diphosphate (R01123, EC 5.3.3.2). Catalysed by isopentenyl-diphosphate Delta-isomerase: Idi (105259245).

[C10-C20 isoprenoid biosynthesis, non-plant eukaryotes (module M00367, complete in this genome)]
(1) Dimethylallyl diphosphate + Isopentenyl diphosphate => Geranyl diphosphate. Dimethylallyl diphosphate + Isopentenyl diphosphate <=> Diphosphate + Geranyl diphosphate (R01658, EC 2.5.1.1). Catalysed by farnesyl diphosphate synthase: Fpps (105258274); geranylgeranyl diphosphate synthase, type III: qm (105252563), 109610140, 112637693, 112638539, 112638540, 112639488, 112639581.
(2) Geranyl diphosphate + Isopentenyl diphosphate => trans,trans-Farnesyl diphosphate. Geranyl diphosphate + Isopentenyl diphosphate <=> Diphosphate + trans,trans-Farnesyl diphosphate (R02003, EC 2.5.1.10). Catalysed by farnesyl diphosphate synthase: Fpps; geranylgeranyl diphosphate synthase, type III: qm, 109610140, 112637693, 112638539, 112638540, 112639488, 112639581.
(3) trans,trans-Farnesyl diphosphate + Isopentenyl diphosphate => Geranylgeranyl diphosphate. trans,trans-Farnesyl diphosphate + Isopentenyl diphosphate <=> Diphosphate + Geranylgeranyl diphosphate (R02061, EC 2.5.1.29). Catalysed by geranylgeranyl diphosphate synthase, type III: qm, 109610140, 112637693, 112638539, 112638540, 112639488, 112639581.

[Further reactions]
  trans,trans-Farnesyl diphosphate => ditrans,polycis-Polyprenyl diphosphate. trans,trans-Farnesyl diphosphate + n Isopentenyl diphosphate <=> ditrans,polycis-Polyprenyl diphosphate + n Diphosphate (R05556, EC 2.5.1.87). Catalysed by ditrans,polycis-polyprenyl diphosphate synthase: Dhdds (105258120); dehydrodolichyl diphosphate syntase complex subunit NUS1: Tango14 (105249679).
  (2E,6E)-Farnesol <=> 2-trans,6-trans-Farnesal. (2E,6E)-Farnesol + NADP+ <=> 2-trans,6-trans-Farnesal + NADPH + H+ (R03264, EC 1.1.1.216). Catalysed by NADP+-dependent farnesol dehydrogenase: 105249644, 105254709.
  trans,trans-Farnesyl diphosphate => all-trans-Decaprenyl diphosphate. trans,trans-Farnesyl diphosphate + 7 Isopentenyl diphosphate <=> all-trans-Decaprenyl diphosphate + 7 Diphosphate (R09249, EC 2.5.1.91). Catalysed by decaprenyl-diphosphate synthase subunit 1: qless (105254031); decaprenyl-diphosphate synthase subunit 2: Pdss2 (105254678).
  trans,trans-Farnesyl diphosphate => S-Farnesyl protein. trans,trans-Farnesyl diphosphate + Protein-cysteine <=> S-Farnesyl protein + Diphosphate (R09844, EC 2.5.1.58). Catalysed by protein farnesyltransferase subunit beta: Fntb (105254323); protein farnesyltransferase/geranylgeranyltransferase type-1 subunit alpha: Fnta (105250428).
  S-Farnesyl protein => Protein C-terminal S-farnesyl-L-cysteine. S-Farnesyl protein + H2O <=> Protein C-terminal S-farnesyl-L-cysteine + Peptide (R09845, EC 3.4.24.84). Catalysed by STE24 endopeptidase: 105255873; intramembrane prenyl-peptidase: Sras (105253623).
  Protein C-terminal S-farnesyl-L-cysteine => Protein C-terminal S-farnesyl-L-cysteine methyl ester. S-Adenosyl-L-methionine + Protein C-terminal S-farnesyl-L-cysteine <=> S-Adenosyl-L-homocysteine + Protein C-terminal S-farnesyl-L-cysteine methyl ester (R04496, EC 2.1.1.100). Catalysed by protein-S-isoprenylcysteine O-methyltransferase: ste14 (105256735).
  Farnesylcysteine => 2-trans,6-trans-Farnesal. Farnesylcysteine + Oxygen + H2O <=> 2-trans,6-trans-Farnesal + L-Cysteine + Hydrogen peroxide (R09562, EC 1.8.3.5, 1.8.3.6). Catalysed by prenylcysteine oxidase / farnesylcysteine lyase: 105249342.

[Modules complete in this genome]
  C10-C20 isoprenoid biosynthesis, non-plant eukaryotes (M00367)
  C5 isoprenoid biosynthesis, mevalonate pathway (M00095)
